Coenzyme A biosynthesis in Deinococcus arenae

Class: Cofactor biosynthesis. Proteins placed by automatic annotation (unreviewed entries).

Sub-pathway: CoA from (R)-pantothenate
Step 1 of 5: pantothenate kinase (EC 2.7.1.33). Genes: coaX (GCM10008956_29320, A0A8H9L9U4)
  (R)-pantothenate + ATP = (R)-4'-phosphopantothenate + ADP + H(+) [RHEA:16373]
Step 3 of 5: phosphopantothenoylcysteine decarboxylase (EC 4.1.1.36); phosphopantothenate--cysteine ligase (CTP) (EC 6.3.2.5). Genes: coaBC (GCM10008956_26960, A0A8H9GV52)
  N-[(R)-4-phosphopantothenoyl]-L-cysteine + H(+) = (R)-4'-phosphopantetheine + CO2 [RHEA:16793]
  (R)-4'-phosphopantothenate + L-cysteine + CTP = N-[(R)-4-phosphopantothenoyl]-L-cysteine + CMP + diphosphate + H(+) [RHEA:19397]
Step 4 of 5: pantetheine-phosphate adenylyltransferase (EC 2.7.7.3). Genes: coaD (GCM10008956_26910, A0A8H9L9E6)
  (R)-4'-phosphopantetheine + ATP + H(+) = 3'-dephospho-CoA + diphosphate [RHEA:19801]
Step 5 of 5: dephospho-CoA kinase (EC 2.7.1.24). Genes: coaE (GCM10008956_00060, A0A8H9L3L2)
  3'-dephospho-CoA + ATP = ADP + CoA + H(+) [RHEA:18245]
